# Cytoskeleton organisation > cytoskeleton-plasma membrane-cell wall interface > integrin-like protein (AT14a)

Organism: Glycine max
Source: MapMan bin assignment (MapMan store resource 533)

Genes assigned to this bin (7):
LOC100782901 LOC100786579 LOC100802986 LOC100804335 LOC100811667 LOC100819451 LOC102667785

Identifier: 20.6.1
Parent bin: Cytoskeleton organisation > cytoskeleton-plasma membrane-cell wall interface
